# Ketogluconate Metabolism (SMP0467073)

Organism: Brachyspira pilosicoli B2904
Category: Metabolite Pathway / Metabolic
Propagated by homology from SMP0002017

## Summary
The ketogluconate metabolism starts with the degradation of 2,5-didehydro-D-gluconate either through a NADPH dependent 2,5-diketo-D-gluconate reductase resulting in the release of a NADP and 5-dehydro-D-gluconate or through a NADPH dependent 2,5-diketo-D-gluconate reductase protein complex resulting in the release of a NADP and a 2-keto-L-gulonate. The 2-keto-L-gulonate interacts with a NADPH 2-keto-L-gulonate reductase resulting in a NADP and a L-idonate. The L-idonate interacts with a NADP L-idonate 5-dehydrogenase resulting in the release of hydrogen ion, a NADPH and a 5-dehydro-D-gluconate. The 5-dehydro-D-gluconate interacts with a NADPH driven 5-keto-D-gluconate 5-reductase resulting in the release of a NADP and a D-gluconate. The other way to produce D-gluconate is by having 2,5-Didehydro-D-gluconate interacting with a NADPH and hydrogen ion resulting in the release of a NADP and a 2-keto-D-gluconate which then interact with NADPH a 2-keto-D-gluconate reductase resulting in a NADP and a D-gluconate The D-gluconate is phosphorylated by an ATP driven D-gluconate kinase resulting in a ADP, a hydrogen ion and a D-gluconate 6-phosphate. This compound can either join the Entner-Doudoroff pathway or be metabolized by a NADP dependent 6-phosphogluconate dehydrogenase resulting in a NADPH, a carbon dioxide and a D-ribulose 5-phosphate. The Entner-doudoroff pathway is dehydrated by a phosphogluconate dehydratase resulting in a water molecule and a 2-dehydro-3-deoxy-D-gluconate 6-phosphate. This compound then interacts with a 2-keto-3-deoxygluconate 6-phosphate aldolase resulting in a D-glyceraldehyde 3-phosphate and a pyruvic acid. The d-glyceraldehyde 3-phosphate is incorporated into a glycolysis while the pyruvic acid is decarboxylated into acetyl CoA

## Proteins
Reductase; D-3-phosphoglycerate dehydrogenase; Sorbitol dehydrogenase; Ureidoglycolate dehydrogenase; ABC transporter; Dihydroxy-acid dehydratase; Aldolase; 3-hydroxyisobutyrate dehydrogenase; 3-oxoacyl-[acyl-carrier-protein] reductase

## Genes in the diagram
serA, yjmC, ilvD

## Compounds and other labels in the diagram
2,5-Diketo-D-gluconate; 2-Keto-3-deoxy-6-phosphogluconic acid; 2-Keto-L-gluconate; 5-Keto-D-gluconate; ABC Transporter; Adenosine diphosphate; Adenosine triphosphate; Carbon dioxide; D-Glyceraldehyde 3-phosphate; D-Ribulose 5-phosphate; gluconate 6-phosphate; Gluconic acid; Hydrogen Ion; L-Idonate; NADP; NADPH; Protein; Pyruvic acid; Water